# Phytohormone action > strigolactone > biosynthesis

Organism: Cucumis sativus L.
Source: MapMan bin assignment (PLAZA 5.0)

Phytohormone action > strigolactone > biosynthesis > carotenoid isomerase (DWARF27) (1):
CsaV3_2G013780

Phytohormone action > strigolactone > biosynthesis > carotenoid cleavage dioxygenase (CCD7) (1):
- CsaV3_6G008730

Phytohormone action > strigolactone > biosynthesis > carotenoid cleavage dioxygenase (CCD8) (1):
- CsaV3_2G030870

Phytohormone action > strigolactone > biosynthesis > monooxygenase (MAX1) (1):
- CsaV3_4G035740

Phytohormone action > strigolactone > biosynthesis > oxidoreductase (LBO) (1):
CsaV3_3G014440

Identifier: 11.9.1
Parent bin: Phytohormone action > strigolactone
Child terms with annotated genes: Phytohormone action > strigolactone > biosynthesis > carotenoid isomerase (DWARF27) (1); Phytohormone action > strigolactone > biosynthesis > carotenoid cleavage dioxygenase (CCD7) (1); Phytohormone action > strigolactone > biosynthesis > carotenoid cleavage dioxygenase (CCD8) (1); Phytohormone action > strigolactone > biosynthesis > monooxygenase (MAX1) (1); Phytohormone action > strigolactone > biosynthesis > oxidoreductase (LBO) (1)
